Organism: Halococcus thailandensis JCM 13552. Proteins placed by automatic annotation (unreviewed entries).

Sub-pathway: heme O from protoheme
Step 1 of 1: heme o synthase (EC 2.5.1.141). Genes: ctaB (C451_14220, M0N0A6)
  heme b + (2E,6E)-farnesyl diphosphate + H2O = Fe(II)-heme o + diphosphate [RHEA:28070]

Pathway: heme O biosynthesis (porphyrin-containing compound metabolism) in Halococcus thailandensis JCM 13552.
